Ubiquinone biosynthesis in Piscinibacter aquaticus

Class: Cofactor biosynthesis. Proteins placed by automatic annotation (unreviewed entries).

Member: 2-methoxy-6-polyprenyl-1,4-benzoquinol methylase (EC 2.1.1.201); demethylmenaquinone methyltransferase (EC 2.1.1.163). Genes: ubiE (FSC37_01535, A0A5C6TYP6), ubiE (FSC37_01635, A0A5C6TZT5)
  a 2-methoxy-6-(all-trans-polyprenyl)benzene-1,4-diol + S-adenosyl-L-methionine = a 5-methoxy-2-methyl-3-(all-trans-polyprenyl)benzene-1,4-diol + S-adenosyl-L-homocysteine + H(+) [RHEA:28286]
  a 2-demethylmenaquinol + S-adenosyl-L-methionine = a menaquinol + S-adenosyl-L-homocysteine + H(+) [RHEA:42640]
Member: 3-demethylubiquinol 3-O-methyltransferase (EC 2.1.1.64); 2-polyprenyl-6-hydroxyphenol methylase (EC 2.1.1.222). Genes: ubiG (FSC37_05640, A0A5C6U1A7)
  a 3-demethylubiquinol + S-adenosyl-L-methionine = a ubiquinol + S-adenosyl-L-homocysteine + H(+) [RHEA:44380]
  a 3-(all-trans-polyprenyl)benzene-1,2-diol + S-adenosyl-L-methionine = a 2-methoxy-6-(all-trans-polyprenyl)phenol + S-adenosyl-L-homocysteine + H(+) [RHEA:31411]
